One subsystem of EMBL GEMs Salinivibrio proteolyticus DSM 19052, a genome-scale metabolic model of Salinivibrio proteolyticus DSM 19052: 37 reactions and 16 genes.
The model file names no subsystems; reactions are grouped by the subsystem or pathway that their identifiers have in BiGG, VMH, KEGG or MetaCyc, so a group may be only a fragment of its pathway.

1. 1,4-alpha-D-glucan transport via diffusion (extracellular to periplasm) irreversible, EC 2.4.1.161
   1,4-alpha-D-glucan [extracellular space] -> 1,4-alpha-D-glucan [periplasm]

2. Adenosine transport via diffusion (extracellular to periplasm)
   Adenosine [extracellular space] <-> Adenosine [periplasm]
   Genes: WP_077479422.1

3. Aerobactin secretion (to extracellular)
   Aerobactin minus Fe3 [periplasm] + H+ [periplasm] -> H+ [cytosol] + Aerobactin minus Fe3 [extracellular space]

4. Aerobactin transport via ton system (extracellular)
   Aerobactin [extracellular space] + H+ [periplasm] -> H+ [cytosol] + Aerobactin [periplasm]

5. Arsenate transporter (extracellular to periplasm)
   Arsenate [extracellular space] <-> Arsenate [periplasm]
   Genes: WP_077662479.1 or WP_077674492.1

6. Chloramphenicol transport via TolC system
   Chloramphenicol [periplasm] + H+ [periplasm] -> H+ [cytosol] + Chloramphenicol [extracellular space]
   Genes: (WP_077674616.1 and WP_077675635.1 and WP_077676020.1) or (WP_077674616.1 and WP_077676019.1 and WP_077676020.1)

7. Deoxyadenosine transport via diffusion (extracellular to periplasm)
   Deoxyadenosine [extracellular space] <-> Deoxyadenosine [periplasm]
   Genes: WP_077479422.1

8. Deoxycytidine transport via diffusion (extracellular to periplasm)
   Deoxycytidine [extracellular space] <-> Deoxycytidine [periplasm]
   Genes: WP_077479422.1

9. Fatty acid (dodecanoate) transport via facilitated irreversible diffusion (extracellular to periplasm)
   Dodecanoate (n-C12:0) [extracellular space] -> Dodecanoate (n-C12:0) [periplasm]
   Genes: WP_077674223.1 or WP_077674288.1 or WP_077676028.1

10. Doxorubicin transport via TolC system
   Doxorubicin [periplasm] + H+ [periplasm] -> H+ [cytosol] + Doxorubicin [extracellular space]
   Genes: (WP_077674616.1 and WP_077675635.1 and WP_077676020.1) or (WP_077674616.1 and WP_077676019.1 and WP_077676020.1)

11. Deoxyuridine transport via diffusion (extracellular to periplasm)
   Deoxyuridine [extracellular space] <-> Deoxyuridine [periplasm]
   Genes: WP_077479422.1

12. Fe-enterobactin transport via ton system (extracellular)
   Fe-enterobactin [extracellular space] + H+ [periplasm] -> H+ [cytosol] + Fe-enterobactin [periplasm]

13. Fusidic acid transport via TolC system
   Fusidic acid [periplasm] + H+ [periplasm] -> H+ [cytosol] + Fusidic acid [extracellular space]
   Genes: (WP_077674616.1 and WP_077675635.1 and WP_077676020.1) or (WP_077674616.1 and WP_077676019.1 and WP_077676020.1)

14. Guanine transport via diffusion (extracellular to periplasm)
   Guanine [extracellular space] <-> Guanine [periplasm]
   Genes: WP_077479422.1 or WP_077662479.1 or WP_077674492.1

15. Bicarbonate transport via diffusion (extracellular to periplasm)
   Bicarbonate [extracellular space] <-> Bicarbonate [periplasm]

16. Hexadecanoate transport via facilitated irreversible diffusion (extracellular to periplasm)
   Hexadecanoate (n-C16:0) [extracellular space] -> Hexadecanoate (n-C16:0) [periplasm]
   Genes: WP_077674223.1 or WP_077674288.1 or WP_077676028.1

17. Hexadecenoate transport via facilitated irreversible diffusion (extracellular to periplasm)
   Hexadecenoate (n-C16:1) [extracellular space] -> Hexadecenoate (n-C16:1) [periplasm]
   Genes: WP_077674223.1 or WP_077674288.1 or WP_077676028.1

18. 4-hydroxyphenylacetate transport via diffusion (extracellular to periplasm)
   4-Hydroxyphenylacetate [extracellular space] <-> 4-Hydroxyphenylacetate [periplasm]
   Genes: WP_077675264.1 or WP_077675355.1

19. Inosine transport via diffusion (extracellular to periplasm)
   Inosine [extracellular space] <-> Inosine [periplasm]
   Genes: WP_077479422.1

20. MaltopentaoseMaltotriose transport via diffusion (extracellular to periplasm) irreversible
   Maltopentaose [extracellular space] -> Maltopentaose [periplasm]

21. MaltoseMaltotriose transport via diffusion (extracellular to periplasm) irreversible
   Maltose [extracellular space] -> Maltose [periplasm]

22. Maltotriose transport via diffusion (extracellular to periplasm) irreversible
   Maltotriose [extracellular space] -> Maltotriose [periplasm]

23. MaltotetraoseMaltotriose transport via diffusion (extracellular to periplasm) irreversible
   Maltotetraose [extracellular space] -> Maltotetraose [periplasm]

24. Minocycline transport via TolC system
   H+ [periplasm] + Minocycline [periplasm] -> H+ [cytosol] + Minocycline [extracellular space]
   Genes: (WP_077674616.1 and WP_077675635.1 and WP_077676020.1) or (WP_077674616.1 and WP_077676019.1 and WP_077676020.1)

25. Octadecanoate transport via facilitated irreversible diffusion (extracellular to periplasm)
   Octadecanoate (n-C18:0) [extracellular space] -> Octadecanoate (n-C18:0) [periplasm]
   Genes: WP_077674223.1 or WP_077674288.1 or WP_077676028.1

26. Octadecenoate (n-C18:1) transport via facilitated irreversible diffusion (extracellular to periplasm)
   Octadecenoate (n-C18:1) [extracellular space] -> Octadecenoate (n-C18:1) [periplasm]
   Genes: WP_077674223.1 or WP_077674288.1 or WP_077676028.1

27. Oxalate:Formate antiporter (extracellular to periplasm)
   Oxalate [extracellular space] <-> Oxalate [periplasm]
   Genes: WP_077662479.1 or WP_077674492.1

28. Salmochelin S4 Fe III transport via ton system extracellular
   H+ [periplasm] + Salmochelin-S4-Fe-III [extracellular space] -> H+ [cytosol] + Salmochelin-S4-Fe-III [periplasm]
   Genes: WP_077674364.1 and WP_077674535.1 and WP_077674606.1 and WP_077675126.1

29. Toluene  outer membrane porin transport
   Toluene [extracellular space] <-> Toluene [periplasm]
   Genes: WP_077662479.1 or WP_077674492.1

30. Tetradecanoate transport via facilitated irreversible diffusion (extracellular to periplasm)
   Tetradecanoate (n-C14:0) [extracellular space] -> Tetradecanoate (n-C14:0) [periplasm]
   Genes: WP_077674223.1 or WP_077674288.1 or WP_077676028.1

31. Tetradecenoate transport via facilitated irreversible diffusion (extracellular to periplasm)
   Tetradecenoate (n-C14:1) [extracellular space] -> Tetradecenoate (n-C14:1) [periplasm]
   Genes: WP_077674223.1 or WP_077674288.1 or WP_077676028.1

32. Tetracycline transport via TolC system
   H+ [periplasm] + Tetracycline [periplasm] -> H+ [cytosol] + Tetracycline [extracellular space]
   Genes: (WP_077674616.1 and WP_077675635.1 and WP_077676020.1) or (WP_077674616.1 and WP_077676019.1 and WP_077676020.1)

33. Uridine transport via diffusion (extracellular to periplasm)
   Uridine [extracellular space] <-> Uridine [periplasm]
   Genes: WP_077479422.1

34. Novobiocin transport via diffusion (extracellular to periplasm)
   Novobiocin [extracellular space] <-> Novobiocin [periplasm]
   Genes: none (spontaneous)

35. Novobiocin transport via TolC system
   H+ [periplasm] + Novobiocin [periplasm] -> H+ [cytosol] + Novobiocin [extracellular space]
   Genes: (WP_077674616.1 and WP_077675635.1 and WP_077676020.1) or (WP_077674616.1 and WP_077676019.1 and WP_077676020.1)

36. Rifampin transport via diffusion (extracellular to periplasm)
   Rifampin [extracellular space] <-> Rifampin [periplasm]
   Genes: none (spontaneous)

37. Rifampin transport via TolC system
   H+ [periplasm] + Rifampin [periplasm] -> H+ [cytosol] + Rifampin [extracellular space]
   Genes: (WP_077674616.1 and WP_077675635.1 and WP_077676020.1) or (WP_077674616.1 and WP_077676019.1 and WP_077676020.1)

Subsystem: Transport, Outer Membrane